A KEGG organism pathway
Organism: Brevibacillus borstelensis (Prokaryotes > Bacteria > Bacilli > Brevibacillus)
Projected from a reference pathway through KEGG orthologs, so not all of it need apply to this organism.

Reaction sequence 1
1. L-Glutamate => N-Acetyl-L-glutamate. Acetyl-CoA + L-Glutamate <=> CoA + N-Acetyl-L-glutamate (R00259, EC 2.3.1.1). Catalysed by amino-acid N-acetyltransferase: RFB14_06480.
2. N-Acetyl-L-glutamate => N-Acetyl-L-glutamate 5-phosphate. ATP + N-Acetyl-L-glutamate <=> ADP + N-Acetyl-L-glutamate 5-phosphate (R02649, EC 2.7.2.8). Catalysed by acetylglutamate kinase: argB (RFB14_02320).
3. N-Acetyl-L-glutamate 5-phosphate => N-Acetyl-L-glutamate 5-semialdehyde. N-Acetyl-L-glutamate 5-semialdehyde + Orthophosphate + NADP+ <=> N-Acetyl-L-glutamate 5-phosphate + NADPH + H+ (R03443, EC 1.2.1.38). Catalysed by N-acetyl-gamma-glutamyl-phosphate reductase: argC (RFB14_02315).
4. N-Acetyl-L-glutamate 5-semialdehyde => N-Acetylornithine. N-Acetylornithine + 2-Oxoglutarate <=> N-Acetyl-L-glutamate 5-semialdehyde + L-Glutamate (R02283, EC 2.6.1.11). Catalysed by acetylornithine/N-succinyldiaminopimelate aminotransferase: RFB14_09585.
5. N-Acetylornithine => L-Ornithine. N-Acetylornithine + H2O <=> Acetate + L-Ornithine (R00669, EC 3.5.1.16). Catalysed by acetylornithine deacetylase: RFB14_16435.

Reaction sequence 2
1. Carbamoyl phosphate + L-Ornithine => L-Citrulline. Carbamoyl phosphate + L-Ornithine <=> Orthophosphate + L-Citrulline (R01398, EC 2.1.3.3). Catalysed by ornithine carbamoyltransferase: argF (RFB14_02340).
2. L-Citrulline + L-Aspartate => N-(L-Arginino)succinate. ATP + L-Citrulline + L-Aspartate <=> AMP + Diphosphate + N-(L-Arginino)succinate (R01954, EC 6.3.4.5). Catalysed by argininosuccinate synthase: RFB14_02375.
3. N-(L-Arginino)succinate => L-Arginine + Fumarate. N-(L-Arginino)succinate <=> Fumarate + L-Arginine (R01086, EC 4.3.2.1). Catalysed by argininosuccinate lyase: argH (RFB14_02380), argH (RFB14_05950), argH (RFB14_19185), RFB14_22365.

Reaction sequence 3 (genes listed for only part of it)
1. Ammonia => L-Glutamine. ATP + L-Glutamate + Ammonia <=> ADP + Orthophosphate + L-Glutamine (R00253, EC 6.3.1.2). Catalysed by glutamine synthetase: glnA (RFB14_04340), glnA (RFB14_11780).
2. L-Glutamine => Carbamoyl phosphate. 2 ATP + L-Glutamine + HCO3- + H2O <=> 2 ADP + Orthophosphate + L-Glutamate + Carbamoyl phosphate (R00575, EC 6.3.5.5). Catalysed by carbamoyl-phosphate synthase large subunit: carB (RFB14_02335); carbamoyl-phosphate synthase small subunit: RFB14_02330, RFB14_10200.
3. Carbamoyl phosphate => L-Citrulline. Reaction R01398 (argF), as in step 1 of reaction sequence 2.
4. L-Citrulline => N-(L-Arginino)succinate. Reaction R01954 (RFB14_02375), as in step 2 of reaction sequence 2.
5. N-(L-Arginino)succinate => L-Arginine. Reaction R01086 (argH, RFB14_22365), as in step 3 of reaction sequence 2.
6. L-Arginine => CO2 + Ammonia. Reaction R13308. No gene is listed for this step.

Further reactions
* N-Acetyl-L-citrulline => L-Citrulline. N-Acetyl-L-citrulline + H2O <=> Acetate + L-Citrulline (R09107, EC 3.5.1.16). Catalysed by acetylornithine deacetylase: RFB14_16435.
* L-Arginine => L-Ornithine + Urea. L-Arginine + H2O <=> L-Ornithine + Urea (R00551, EC 3.5.3.1). Catalysed by arginase: rocF (RFB14_25105).
* L-Glutamate <=> Ammonia. L-Glutamate + NAD+ + H2O <=> 2-Oxoglutarate + Ammonia + NADH + H+ (R00243, EC 1.4.1.2). Catalysed by glutamate dehydrogenase: RFB14_14815, RFB14_01025.
* L-Arginine <=> L-Citrulline. 2 L-Arginine + 3 Reduced flavodoxin + 4 Oxygen <=> 2 L-Citrulline + 2 Nitric oxide + 3 Oxidized flavodoxin + 4 H2O (R11711, EC 1.14.14.47). Catalysed by nitric-oxide synthase, bacterial: RFB14_13460.
* L-Glutamine => Ammonia. L-Glutamine + H2O <=> L-Glutamate + Ammonia (R00256, EC 3.5.1.2, 6.3.5.5). Catalysed by glutaminase: glsA (RFB14_15700); carbamoyl-phosphate synthase large subunit: carB; carbamoyl-phosphate synthase small subunit: RFB14_02330, RFB14_10200; phosphoribosylformylglycinamidine synthase subunit PurQ / glutaminase: purQ (RFB14_22755).
* Urea <=> Urea-1-carboxylate. ATP + Urea + HCO3- <=> ADP + Orthophosphate + Urea-1-carboxylate (R00774, EC 6.3.4.6). Catalysed by urea/guanidine carboxylase: RFB14_13760, RFB14_13785.

Compounds on the reference map, across all species
CO2; Ammonia; L-Glutamate; 2-Oxoglutarate; L-Aspartate; L-Arginine; L-Glutamine; L-Ornithine; Urea; Fumarate; Carbamoyl phosphate; L-Citrulline; N-Acetylornithine; N-Acetyl-L-glutamate; Urea-1-carboxylate; N-Acetyl-L-glutamate 5-semialdehyde; N-(L-Arginino)succinate; N-Acetyl-L-glutamate 5-phosphate; N-Acetyl-L-citrulline; LysW-L-glutamate; LysW-L-glutamyl 5-phosphate; LysW-L-glutamate 5-semialdehyde; LysW-L-ornithine

Name of this pathway: Arginine biosynthesis - Brevibacillus borstelensis
KEGG pathway bbor00220
Class: Metabolism > Amino acid metabolism

Modules complete in this genome
* Ornithine biosynthesis, glutamate => ornithine (M00028)
* Arginine biosynthesis, ornithine => arginine (M00844)

Related pathways
* Citrate cycle (TCA cycle); Pyrimidine metabolism; Alanine, aspartate and glutamate metabolism; Arginine and proline metabolism; D-Amino acid metabolism; Nitrogen metabolism
